Psychrobacter pacificensis WSY-P01
==================================

Carbohydrate-active enzymes of this genome, by CAZy family (locus or protein name [GenBank protein]).
Taxonomy ID: 112002
Lineage: cellular organisms; Bacteria; Pseudomonadati; Pseudomonadota; Gammaproteobacteria; Moraxellales; Moraxellaceae; Psychrobacter
Glycoside Hydrolases (GH) in 7 proteins; GlycosylTransferases (GT) in 17 proteins; Carbohydrate Esterases (CE) in 2 proteins; Carbohydrate-Binding Modules (CBM) in 6 proteins

GH3 (1): GYK50_11080 (NagZ) [QUY53126.1]
GH23 (3): GYK50_07760 [QUY52549.1]; GYK50_10615 [QUY53049.1]; GYK50_02575 [QUY51643.1]
GH23+CBM50+CBM50+CBM50+CBM50+CBM50+CBM50+CBM50 (1): GYK50_07765 [QUY52550.1]
GH103 (2): GYK50_09160 [QUY52798.1]; GYK50_01490 [QUY51448.1]
GT2 (3): GYK50_00210 [QUY51234.1]; GYK50_00195 [QUY51231.1]; GYK50_03955 [QUY51883.1]
GT4 (7): GYK50_09285 [QUY52820.1]; GYK50_09295 [QUY52822.1]; GYK50_05040 [QUY52074.1]; GYK50_07385 [QUY52480.1]; GYK50_07355 [QUY52474.1]; GYK50_00200 [QUY51232.1]; GYK50_07380 [QUY52479.1]
GT19 (1): GYK50_05905 (LpxB) [QUY52223.1]
GT20 (1): GYK50_03975 [QUY51886.1]
GT28 (1): GYK50_02650 (MurG) [QUY51655.1]
GT30 (1): GYK50_09090 [QUY52787.1]
GT51 (3): GYK50_08650 (MrcB) [QUY53490.1]; GYK50_01875 [QUY51520.1]; GYK50_03370 (MtgA) [QUY51783.1]
CE4 (1): GYK50_07635 (PuuE) [QUY52526.1]
CE11 (1): GYK50_02680 [QUY51659.1]
CBM50 (4): GYK50_09835 (LysM) [QUY52911.1]; GYK50_10165 [QUY52974.1]; GYK50_09165 [QUY52799.1]; GYK50_00340 [QUY51259.1]
CBMnc (1): GYK50_09740 [QUY53506.1]